RNA processing > RNA modification > pseudouridylation > tRNA pseudouridine synthase (TruD)
Citrus clementina, MapMan bin assignment (PLAZA 5.0)

Identifier: 16.5.3.3
Parent bin: RNA processing > RNA modification > pseudouridylation

Genes assigned to this bin (1):
- LOC18043018 (multisubstrate pseudouridine synthase 7)
